Protein modification > phosphorylation > TKL protein kinase superfamily > protein kinase (WAK/WAKL)
Cenchrus purpureus, MapMan bin assignment (PLAZA 5.0)

Identifier: 18.4.1.25
Parent bin: Protein modification > phosphorylation > TKL protein kinase superfamily

Genes assigned to this bin (130):
- GWHGAORA062337
- GWHGAORA062439
- GWHGAORA023376
- GWHGAORA029907
- GWHGAORA058402
- GWHGAORA056209
- GWHGAORA001908
- GWHGAORA000291
- GWHGAORA024493
- GWHGAORA001612
- GWHGAORA017397
- GWHGAORA059893
- GWHGAORA001603
- GWHGAORA043038
- GWHGAORA000630
- GWHGAORA017436
- GWHGAORA062338
- GWHGAORA036852
- GWHGAORA037372
- GWHGAORA035017
- GWHGAORA012494
- GWHGAORA055138
- GWHGAORA022270
- GWHGAORA047943
- GWHGAORA014187
- GWHGAORA001588
- GWHGAORA000559
- GWHGAORA044588
- GWHGAORA012095
- GWHGAORA056208
- GWHGAORA048110
- GWHGAORA062340
- GWHGAORA008367
- GWHGAORA000667
- GWHGAORA025685
- GWHGAORA061204
- GWHGAORA001599
- GWHGAORA036488
- GWHGAORA061199
- GWHGAORA065123
- GWHGAORA026802
- GWHGAORA033532
- GWHGAORA036735
- GWHGAORA025691
- GWHGAORA009715
- GWHGAORA014606
- GWHGAORA022234
- GWHGAORA014608
- GWHGAORA000474
- GWHGAORA064536
- GWHGAORA000549
- GWHGAORA001594
- GWHGAORA000548
- GWHGAORA034665
- GWHGAORA011775
- GWHGAORA018932
- GWHGAORA037606
- GWHGAORA036460
- GWHGAORA053433
- GWHGAORA014596
- GWHGAORA001601
- GWHGAORA022268
- GWHGAORA055119
- GWHGAORA013388
- GWHGAORA037377
- GWHGAORA055005
- GWHGAORA002464
- GWHGAORA056207
- GWHGAORA000289
- GWHGAORA053689
- GWHGAORA012496
- GWHGAORA055112
- GWHGAORA014234
- GWHGAORA014415
- GWHGAORA053690
- GWHGAORA028597
- GWHGAORA006502
- GWHGAORA000999
- GWHGAORA014607
- GWHGAORA013810
- GWHGAORA017195
- GWHGAORA034944
- GWHGAORA000551
- GWHGAORA034658
- GWHGAORA014609
- GWHGAORA014869
- GWHGAORA034656
- GWHGAORA041560
- GWHGAORA036910
- GWHGAORA035016
- GWHGAORA000558
- GWHGAORA000633
- GWHGAORA043322
- GWHGAORA029913
- GWHGAORA062926
- GWHGAORA008495
- GWHGAORA011959
- GWHGAORA055103
- GWHGAORA062339
- GWHGAORA005321
- GWHGAORA053435
- GWHGAORA046963
- GWHGAORA027731
- GWHGAORA009416
- GWHGAORA060174
- GWHGAORA065137
- GWHGAORA001005
- GWHGAORA034657
- GWHGAORA017191
- GWHGAORA023399
- GWHGAORA043656
- GWHGAORA053440
- GWHGAORA025679
- GWHGAORA031884
- GWHGAORA022269
- GWHGAORA002784
- GWHGAORA051686
- GWHGAORA056206
- GWHGAORA017194
- GWHGAORA008512
- GWHGAORA065124
- GWHGAORA005611
- GWHGAORA047461
- GWHGAORA034866
- GWHGAORA035018
- GWHGAORA065126
- GWHGAORA009691
- GWHGAORA014188
- GWHGAORA009404
- GWHGAORA053675
